Benzoate degradation - Methanoculleus chikugoensis
KEGG pathway mchk00362
Organism: Methanoculleus chikugoensis (Prokaryotes > Archaea > Methanobacteriota > Methanoculleus)
Genes are placed on KEGG's reference pathway by orthology. The organism may not use every step.
Only part of this genome's gene assignments is listed here.
Class: Metabolism > Xenobiotics biodegradation and metabolism

Reactions:
2-Hydroxymuconate <=> gamma-Oxalocrotonate (R03966, EC 5.3.2.6). Catalysed by 4-oxalocrotonate tautomerase: MchiMG62_24980.
Acetoacetyl-CoA => Acetyl-CoA. 2 Acetyl-CoA <=> CoA + Acetoacetyl-CoA (R00238, EC 2.3.1.9). Catalysed by acetyl-CoA C-acetyltransferase: MchiMG62_00920.
